A KEGG organism pathway
Organism: Bos taurus (cow) (Eukaryotes > Animals > Mammals > Artiodactyla)
The steps and any description are KEGG's general ones. This genome's genes are matched to them by orthology.

Interactions and regulation (reference wiring, genes placed by orthology):
- Key: -> activation, -| inhibition, => induced expression, =| repressed expression, --- binding, -+- dissociation, ..> indirect effect, -/- lost interaction, ... state change.
- TCN1 --- Cyanocobalamin/Methylcobalamin/Cobamide coenzyme
- ZNF76/ZNF143 --- HCFC1
- ZNF76/ZNF143 is linked to THAP11 (relation type not given)
- HCFC1 => MMACHC
- MMAB -> Cob(II)alamin (binding/association)
- Cobamide coenzyme -> MMUT
- Cobamide coenzyme --- MMAA
- MMAA --- MMUT
- CBLIF --- Cyanocobalamin/Methylcobalamin/Cobamide coenzyme
- TCN2 --- Cyanocobalamin/Methylcobalamin/Cobamide coenzyme
- TCN2 --- CD320
- CD320 --- TCN2
- TCN2 -+- Cyanocobalamin/Methylcobalamin/Cobamide coenzyme
- Hydroxocobalamin/Cyanocobalamin/Methylcobalamin -> MMACHC (binding/association)
- Cob(II)alamin --- MMADHC
- Cob(II)alamin -> MMADHC (binding/association)
- MMADHC ... Cob(II)alamin
- [Methionine synthase]-cob(II)alamin -> MTRR (binding/association)

Genes:
- ZNF76 (100300346): zinc finger protein 76 isoform X1 [K20828]
- 112448521: lysosomal cobalamin transporter ABCD4 isoform X1 [K05678; EC 7.6.2.8]
- MTR (280869): methionine synthase [K00548; EC 2.1.1.13]
- MMUT (280871): methylmalonyl-CoA mutase, mitochondrial precursor [K01847; EC 5.4.99.2]
- TCN2 (281518): transcobalamin-2 precursor [K14619]
- PRDX1 (281997): peroxiredoxin-1 [K13279; EC 1.11.1.24]
- CD320 (505043): CD320 antigen precursor [K06734]
- MTRR (507991): methionine synthase reductase [K00597; EC 1.16.1.8]
- LMBRD1 (510495): lysosomal cobalamin transport escort protein LMBD1 [K14617]
- MMAA (511673): methylmalonic aciduria type A protein, mitochondrial [K07588; EC 3.6.5.-]
- HCFC1 (512908): host cell factor 1 isoform X1 [K14966]
- MMACHC (513433): cyanocobalamin reductase / alkylcobalamin dealkylase [K14618; EC 1.16.1.6, 2.5.1.151]
- MMADHC (521533): cobalamin trafficking protein CblD [K26006]
- ZNF143 (533243): zinc finger protein 143 [K20828]
- THAP11 (539845): THAP domain-containing protein 11 [K23211]
- TCN1 (616239): transcobalamin-1 precursor [K25741]
- CBLIF (616252): cobalamin binding intrinsic factor precursor [K14615]
- MMAB (617636): corrinoid adenosyltransferase MMAB precursor [K00798; EC 2.5.1.17]

Compounds on the reference map, across all species:
L-Methionine; Succinyl-CoA; Tetrahydrofolate; L-Homocysteine; Cobamide coenzyme; 5-Methyltetrahydrofolate; Cob(II)alamin; (R)-Methylmalonyl-CoA; Cyanocobalamin; [Methionine synthase]-cob(II)alamin; [Methionine synthase]-methylcob(III)alamin; Methylcobalamin; Hydroxocobalamin; [Methionine synthase]-cob(I)alamin

The pathway described above: Cobalamin transport and metabolism - Bos taurus (cow)
KEGG pathway bta04980
Class: Organismal Systems > Digestive system

Related pathways:
- Cysteine and methionine metabolism; Valine, leucine and isoleucine degradation; One carbon pool by folate; Endocytosis; Vitamin digestion and absorption

References:
- Nijland M et al. Membrane transport of cobalamin. Vitam Horm 119:121-148 (2022) doi:10.1016/bs.vh.2022.01.008
- Hannibal L and Jacobsen DW. Intracellular processing of vitamin B(12) by MMACHC (CblC). Vitam Horm 119:275-298 (2022) doi:10.1016/bs.vh.2022.02.001
- Watkins D and Rosenblatt DS. Inherited defects of cobalamin metabolism. Vitam Horm 119:355-376 (2022) doi:10.1016/bs.vh.2022.01.010
- Kosa M et al. Vitamin B12 (Cobalamin): Its Fate from Ingestion to Metabolism with Particular Emphasis on Diagnostic Approaches of Acquired Neonatal/Infantile Deficiency  Detected by Newborn Screening. Metabolites 12:metabo12111104 (2022) doi:10.3390/metabo12111104
- Sloan JL et al. Disorders of Intracellular Cobalamin Metabolism. GeneReviews (1993)
- Gherasim C et al. Navigating the B(12) road: assimilation, delivery, and disorders of cobalamin. J Biol Chem 288:13186-93 (2013) doi:10.1074/jbc.R113.458810
